# Vasopressin V2 receptor (Avpr2, UniProt O88721)

Organism: Mus musculus

## Function
Receptor for arginine vasopressin. The activity of this receptor is mediated by G proteins which activate adenylate cyclase. Involved in renal water reabsorption (By similarity).

## Reactions it takes part in
Vasopressin V2 receptor bound to G protein complex + Guanosine triphosphate => Vasopressin V2 receptor + Guanine nucleotide-binding protein alpha + Guanine nucleotide-binding protein gamma-beta + Guanosine diphosphate